MapMan bin: Cellular respiration > tricarboxylic acid cycle > 2-oxoglutarate dehydrogenase complex > component E2
Species: Fragaria vesca
Database: MapMan bin assignment (PLAZA 5.0)
Identifier: 2.3.4.2
Parent bin: Cellular respiration > tricarboxylic acid cycle > 2-oxoglutarate dehydrogenase complex

Genes assigned to this bin (2):
- FvH4_3g23070
- FvH4_6g42960
